Pathway: Ubiquitin mediated proteolysis - Argiope bruennichi (wasp spider)
KEGG pathway abru04120
Organism: Argiope bruennichi (wasp spider) (Eukaryotes > Animals > other Arthropods > Chelicerates)
Genes are placed on KEGG's reference pathway by orthology. The organism may not use every step.
Class: Genetic Information Processing > Folding, sorting and degradation

Protein ubiquitination plays an important role in eukaryotic cellular processes. It mainly functions as a signal for 26S proteasome dependent protein degradation. The addition of ubiquitin to proteins being degraded is performed by a reaction cascade consisting of three enzymes, named E1 (ubiquitin activating enzyme), E2 (ubiquitin conjugating enzyme), and E3 (ubiquitin ligase). Each E3 has specificity to its substrate, or proteins to be targeted by ubiquitination. Many E3s are discovered in eukaryotes and they are classified into four types: HECT type, U-box type, single RING-finger type, and multi-subunit RING-finger type. Multi-subunit RING-finger E3s are exemplified by cullin-Rbx E3s and APC/C. They consist of a RING-finger-containing subunit (RBX1 or RBX2) that functions to bind E2s, a scaffold-like cullin molecule, adaptor proteins, and a target recognizing subunit that binds substrates.

## Genes
129976164: polyubiquitin-C [K08770]
RpL40 (129976079): ubiquitin-60S ribosomal protein L40 [K02927]
RpS27A (129984465): ubiquitin-40S ribosomal protein S27a [K02977]
Uba1 (129965470): ubiquitin-like modifier-activating enzyme 1 isoform X1 [K03178; EC 6.2.1.45]
Aos1 (129957112): SUMO-activating enzyme subunit 1-like [K10684; EC 6.2.1.45]
Uba2 (129984201): SUMO-activating enzyme subunit 2-like [K10685; EC 6.2.1.45]
Uba3 (129988000): NEDD8-activating enzyme E1 catalytic subunit-like [K10686; EC 6.2.1.64]
Ubc6 (129980864): ubiquitin-conjugating enzyme E2 A [K10573; EC 2.3.2.23]
vih (129960965): ubiquitin-conjugating enzyme E2 C-like [K06688; EC 2.3.2.23]
129975941: ubiquitin-conjugating enzyme E2-17 kDa [K06689; EC 2.3.2.23]
129976184: ubiquitin-conjugating enzyme E2-17 kDa-like [K06689; EC 2.3.2.23]
129960285: ubiquitin-conjugating enzyme E2-24 kDa-like [K20217; EC 2.3.2.23]
129975038: ubiquitin-conjugating enzyme E2-24 kDa-like [K20217; EC 2.3.2.23]
129969574: NEDD8-conjugating enzyme UBE2F-like [K10687; EC 2.3.2.34]
Ube2g1 (129960141): ubiquitin-conjugating enzyme E2 G1-like [K10575; EC 2.3.2.23]
Ubc7 (129963830): ubiquitin-conjugating enzyme E2 G2 [K04555; EC 2.3.2.23]
UbcE2H (129987984): ubiquitin-conjugating enzyme E2 H isoform X1 [K10576; EC 2.3.2.23]
lwr (129970011): SUMO-conjugating enzyme UBC9-B [K10577]
129958500: ubiquitin-conjugating enzyme E2 J1-like [K10578; EC 2.3.2.23]
129968665: ubiquitin-conjugating enzyme E2 J2-like [K04554; EC 2.3.2.23]
Ubc4 (129968869): ubiquitin-conjugating enzyme E2-22 kDa-like isoform X1 [K04649; EC 2.3.2.23]
129958439: ubiquitin-conjugating enzyme E2 L3-like [K04552; EC 2.3.2.23]
129980184: ubiquitin-conjugating enzyme E2 L3-like [K04552; EC 2.3.2.23]
UbcE2M (129960333): NEDD8-conjugating enzyme Ubc12-like [K10579; EC 2.3.2.34]
129980757: nedd8-conjugating enzyme UbcE2M-like [K10579; EC 2.3.2.34]
129960426: ubiquitin-conjugating enzyme E2 N isoform X1 [K10580; EC 2.3.2.23]
129964031: ubiquitin-conjugating enzyme E2 N-like [K10580; EC 2.3.2.23]
129968668: (E3-independent) E2 ubiquitin-conjugating enzyme-like isoform X1 [K10581; EC 2.3.2.24]
129958747: ubiquitin-conjugating enzyme E2Q-like protein 1 [K10582; EC 2.3.2.23]
129975059: ubiquitin-conjugating enzyme E2 Q1-like [K10582; EC 2.3.2.23]
129963369: ubiquitin-conjugating enzyme E2 R2-like [K02207; EC 2.3.2.23]
129969810: ubiquitin-conjugating enzyme E2 S-like [K10583; EC 2.3.2.23]
129971162: ubiquitin-conjugating enzyme E2 W-like isoform X1 [K10688; EC 2.3.2.23, 2.3.2.25]
129978327: ubiquitin-conjugating enzyme E2 Z-like [K10585; EC 2.3.2.23]
Ube3a (129968171): ubiquitin-protein ligase E3A-like [K10587; EC 2.3.2.26]
129981653: ubiquitin-protein ligase E3B-like [K10588; EC 2.3.2.26]
129957459: ubiquitin-protein ligase E3C-like [K10589; EC 2.3.2.26]
Smurf (129974980): E3 ubiquitin-protein ligase SMURF2-like isoform X1 [K04678; EC 2.3.2.26]
Su(dx) (129962720): E3 ubiquitin-protein ligase Su(dx)-like [K05633; EC 2.3.2.26]
129958757: E3 ubiquitin-protein ligase TRIP12-like isoform X1 [K10590; EC 2.3.2.26]
129974937: E3 ubiquitin-protein ligase TRIP12-like [K10590; EC 2.3.2.26]
Nedd4 (129968515): E3 ubiquitin-protein ligase NEDD4-like [K10591; EC 2.3.2.26]
HUWE1 (129961102): E3 ubiquitin-protein ligase HUWE1-like isoform X1 [K10592; EC 2.3.2.26]
hyd (129964032): E3 ubiquitin-protein ligase UBR5-like isoform X1 [K10593; EC 2.3.2.26]
HERC2 (129957695): E3 ubiquitin-protein ligase HERC2-like [K10595; EC 2.3.2.26]
Ube4A (129966178): ubiquitin conjugation factor E4 A-like [K10596; EC 2.3.2.27]
STUB1 (129968762): E3 ubiquitin-protein ligase CHIP-like [K09561; EC 2.3.2.27]
129984600: RING-type E3 ubiquitin-protein ligase PPIL2-like [K10598; EC 5.2.1.8]
Prp19 (129965788): pre-mRNA-processing factor 19-like [K10599; EC 2.3.2.27]
Cbl (129984003): E3 ubiquitin-protein ligase CBL-B-like [K04707; EC 2.3.2.27]
park (129976418): E3 ubiquitin-protein ligase parkin-like isoform X1 [K04556; EC 2.3.2.31]
129963120: E3 ubiquitin-protein ligase SIAH1-like isoform X1 [K04506; EC 2.3.2.27]
129969114: E3 ubiquitin-protein ligase COP1-like [K10143; EC 2.3.2.27]
129958584: baculoviral IAP repeat-containing protein 7-like isoform X1 [K16060]
129983886: baculoviral IAP repeat-containing protein 2-like isoform X1 [K16061]
129962702: E3 SUMO-protein ligase PIAS2-like [K04706; EC 2.3.2.-]
129963267: E3 SUMO-protein ligase PIAS2-like [K04706; EC 2.3.2.-]
129965772: E3 ubiquitin-protein ligase synoviolin-like [K10601; EC 2.3.2.27]
129963682: E3 ubiquitin-protein ligase FANCL-like isoform X1 [K10606; EC 2.3.2.27]
129984703: uncharacterized protein LOC129984703 [K10608; EC 2.3.2.27]
129972149: E3 ubiquitin-protein ligase TRIM37-like [K10608; EC 2.3.2.27]
Roc1a (129968423): RING-box protein 1A [K03868; EC 2.3.2.32]
129966596: cullin-1-like [K03347]
129958284: cullin-1-like isoform X1 [K03347]
129984319: S-phase kinase-associated protein 1-like [K03094]
129984631: S-phase kinase-associated protein 1-like [K03094]
129963064: S-phase kinase-associated protein 1 [K03094]
129971654: F-box/WD repeat-containing protein 1A-like [K03362]
129960339: F-box/WD repeat-containing protein 1A-like isoform X1 [K03362]
Skp2 (129959083): S-phase kinase-associated protein 2-like isoform X1 [K03875]
129969321: F-box/WD repeat-containing protein 7-like [K10260]
Cul2 (129971493): cullin-2-like isoform X1 [K03870]
129968994: elongin-C [K03872]
129980753: elongin-C-like [K03872]
129959103: uncharacterized protein LOC129959103 [K03873]
EloB (129971339): elongin-B-like [K03873]
129960489: von Hippel-Lindau-like protein [K03871]
Cul3 (129988300): cullin-3-like [K03869]
129984078: kelch-like ECH-associated protein 1 [K10456]
RhoBTB (129965660): rho-related BTB domain-containing protein 1-like isoform X1 [K07868]
Cul4 (129957364): cullin-4A-like [K10609]
pic (129984562): DNA damage-binding protein 1-like [K10610]
129988071: DNA damage-binding protein 2-like [K10140]
129959725: DNA excision repair protein ERCC-8-like [K10570]
129959732: DNA excision repair protein ERCC-8-like [K10570]
129960888: DNA excision repair protein ERCC-8-like [K10570]
abo (129967107): DET1 homolog [K10571]
Roc2 (129981058): RING-box protein 2-like [K10611]
Cul5 (129975223): cullin-5-like [K10612]
morula (129988953): anaphase-promoting complex subunit 2-like [K03349]
fzy (129991303): cell division cycle protein 20 homolog [K03363]
fzr (129981823): fizzy-related protein homolog [K03364]
shtd (129989250): anaphase-promoting complex subunit 1-like [K03348]
Cdc27 (129965915): cell division cycle protein 27 homolog isoform X1 [K03350]
APC4 (129964073): anaphase-promoting complex subunit 4-like isoform X1 [K03351]
ida (129969355): anaphase-promoting complex subunit 5-like [K03352]
Cdc16 (129968867): cell division cycle protein 16 homolog [K03353]
APC7 (129976565): anaphase-promoting complex subunit 7-like isoform X1 [K03354]
Cdc23 (129959938): cell division cycle protein 23 homolog [K03355]
APC10 (129980300): anaphase-promoting complex subunit 10-like [K03357]
129987415: anaphase-promoting complex subunit 13-like [K12456]
129956423: anaphase-promoting complex subunit 15-like [K25228]
